Organism: Digitaria exilis
Source: MapMan bin assignment (PLAZA 5.0)

Genes assigned to this bin (2):
- Dexi9B01G0003700
- Dexi9A01G0004010

MapMan bin: Coenzyme metabolism > chlorophyll metabolism > chlorophyll biosynthesis > magnesium-chelatase complex > component CHLD
Identifier: 7.13.1.1.1
Parent bin: Coenzyme metabolism > chlorophyll metabolism > chlorophyll biosynthesis > magnesium-chelatase complex
